aurofusarin biosynthesis in Penicillium italicum
Subsystem of Pitalicum (Penicillium-GEMs), a genome-scale metabolic model of Penicillium italicum. It holds 3 reactions and 4 genes.
The model file names no subsystems; reactions are grouped by the subsystem or pathway that their identifiers have in BiGG, VMH, KEGG or MetaCyc, so a group may be only a fragment of its pathway.

1. no name ENZRXN-24089
   S-adenosyl-L-methionine + nor-rubrofusarin -> rubrofusarin + S-adenosyl-L-homocysteine + H+  (CCO-CYTOSOL)
   Genes: KGO69934.1 or KGO76198.1

2. no name ENZRXN-24090
   NAD(P)H + 2 rubrofusarin + H+ + oxygen -> dimeric rubrofusarin + 2 H2O + NAD(P)+  (CCO-CYTOSOL)
   Genes: KGO69800.1 or KGO74019.1

3. no name ENZRXN-24091
   NAD(P)H + 2 9-hydroxyrubrofusarin + H+ + oxygen -> dimeric 9-hydroxyrubrofusarin + 2 H2O + NAD(P)+  (CCO-CYTOSOL)
   Genes: KGO69800.1 or KGO74019.1

Genes: KGO69800.1, KGO74019.1, KGO69934.1, KGO76198.1